Organism: Brochothrix thermosphacta BI, genome GCF_002381265.1 (Bacilli); 1 of 9 orthologous groups of one pathway present.

- AarF, Probable protein kinase of UbiI (COG0661): CNY62_RS05560 (WP_069126662.1, 549 aa)
Not found in this genome: UbiC (COG3161), UbiA (COG0382), UbiD (COG0043), UbiX (COG0163), UbiH (COG0654), UbiG (COG2227), COQ7 (COG2941), COQ4 (COG5031)

Pathway or system: Ubiquinone biosynthesis.
